AGORA2 Edwardsiella tarda FL95 01: Galactose metabolism
Organism: Edwardsiella tarda FL95 01
5 reactions and 8 genes.

- ATP + D-Galactose → ADP + D-galactopyranose 1-phosphate + H+ in the cytosol. Galactokinase (EC 2.7.1.6), encoded by Edwardsiella_tarda_FL95_01__.RAST.CDS.897. MetaNetX MNXR32659.
- D-galactopyranose 1-phosphate + H+ + UTP ⇌ Diphosphate + UDP-D-galactose(2-) in the cytosol. Galactose-1-Phosphate Uridylyltransferase (EC 2.7.7.10, 2.7.7.64), encoded by Edwardsiella_tarda_FL95_01__.RAST.CDS.898. Rhea 14212; KEGG R00502; MetaNetX MNXR100014.
- UDPglucose ⇌ UDP-D-galactose(2-) in the cytosol. UDPglucose 4-Epimerase (EC 5.1.3.2), encoded by Edwardsiella_tarda_FL95_01__.RAST.CDS.899 or Edwardsiella_tarda_FL95_01__.RAST.CDS.2215. KEGG R00291; MetaNetX MNXR105057.
- D-Glucose 1-phosphate + H+ + UTP ⇌ Diphosphate + UDPglucose in the cytosol. UTP-Glucose-1-Phosphate Uridylyltransferase (EC 2.7.7.9), encoded by Edwardsiella_tarda_FL95_01__.RAST.CDS.2216 or Edwardsiella_tarda_FL95_01__.RAST.CDS.1950. MetaNetX MNXR69105.
- D-Tagatose 1,6-biphosphate ⇌ Dihydroxyacetone phosphate + Glyceraldehyde 3-phosphate in the cytosol. Tagatose-bisphosphate aldolase (EC 4.1.2.40), encoded by Edwardsiella_tarda_FL95_01__.RAST.CDS.2629 or Edwardsiella_tarda_FL95_01__.RAST.CDS.934. MetaNetX MNXR51075.

Genes: Edwardsiella_tarda_FL95_01__.RAST.CDS.897, Edwardsiella_tarda_FL95_01__.RAST.CDS.898, Edwardsiella_tarda_FL95_01__.RAST.CDS.2216, Edwardsiella_tarda_FL95_01__.RAST.CDS.1950, Edwardsiella_tarda_FL95_01__.RAST.CDS.2629, Edwardsiella_tarda_FL95_01__.RAST.CDS.934, Edwardsiella_tarda_FL95_01__.RAST.CDS.899, Edwardsiella_tarda_FL95_01__.RAST.CDS.2215